Thiamine diphosphate biosynthesis in Caldithrix abyssi DSM 13497

Class: Cofactor biosynthesis. Proteins placed by automatic annotation (unreviewed entries).

Member: tRNA uracil 4-sulfurtransferase (EC 2.8.1.4). Genes: thiI (Calab_3149, H1XUC9)
  [ThiI sulfur-carrier protein]-S-sulfanyl-L-cysteine + a uridine in tRNA + 2 reduced [2Fe-2S]-[ferredoxin] + ATP + H(+) = [ThiI sulfur-carrier protein]-L-cysteine + a 4-thiouridine in tRNA + 2 oxidized [2Fe-2S]-[ferredoxin] + AMP + diphosphate [RHEA:24176]
  [ThiS sulfur-carrier protein]-C-terminal Gly-Gly-AMP + S-sulfanyl-L-cysteinyl-[cysteine desulfurase] + AH2 = [ThiS sulfur-carrier protein]-C-terminal-Gly-aminoethanethioate + L-cysteinyl-[cysteine desulfurase] + A + AMP + 2 H(+) [RHEA:43340]
